A0A0G2K700
Organism: Rattus norvegicus (translated from human by orthology)
Evidence: text mining, prediction, high-throughput screens or automatic expansion of pathway diagrams; not curated as such by hand
Identifier: A0A0G2K700

Text-mined or predicted regulation:
Csnk1e acts on A0A0G2K700 [NetworKIN; PMID 17570479]
Csnk2a2 acts on A0A0G2K700 [NetworKIN; PMID 17570479]
Yy1 regulates transcription of A0A0G2K700 [ORegAnno, DoRothEA confidence D; PMID 22951020]
Transcription factors without a cited paper, each regulates transcription of A0A0G2K700: A0A8I5ZY95, Sp3 [RegNetwork, TRED, DoRothEA confidence D]; A6IHU9, Egr1, Ets1, Fos, Mitf, Tfap2c [PAZAR, DoRothEA confidence D]; E2f4 [ARACNe-GTEx, PAZAR, DoRothEA confidence D]; Smad1 [ReMap, DoRothEA confidence D]